Metabolic network seed_Seed169963_1 of Listeria monocytogenes serovar 1/2a (strain ATCC BAA-679 / EGD-e): one group of reactions.

- Pyruvate:carbon-dioxide ligase (ADP-forming) (rxn00250): hydrogencarbonate + ATP + pyruvate <=> ADP + H(+) + oxaloacetate + phosphate [cytoplasm]. Genes: peg.1064
- Acetyl-CoA:carbon-dioxide ligase (ADP-forming) (rxn06673): acetyl-CoA + Carboxybiotin-carboxyl-carrier protein <=> malonyl-CoA + Holo-[carboxylase] [cytoplasm]. Genes: peg.1564 and peg.1565

Group: Ligases: forming carbon-carbon bonds (EC 6.4)
